Organism: Zunongwangia profunda SM-A87. Proteins placed by automatic annotation (unreviewed entries).

Member: aldose 1-epimerase (EC 5.1.3.3). Genes: ZPR_2149 (D5BAW1), ZPR_4336 (D5BB98), ZPR_2836 (D5BG43), ZPR_3027 (D5BHE8)
  alpha-D-glucose = beta-D-glucose [RHEA:10264]

Pathway: hexose metabolism (carbohydrate metabolism) in Zunongwangia profunda SM-A87.
